Pathway: Arginine biosynthesis - Isoalcanivorax pacificus
KEGG pathway apac00220
Organism: Isoalcanivorax pacificus (Prokaryotes > Bacteria > other Gammaproteobacteria > Isoalcanivorax)
Projected from a reference pathway through KEGG orthologs, so not all of it need apply to this organism.
Class: Metabolism > Amino acid metabolism

[Ornithine biosynthesis, glutamate => ornithine (module M00028, complete in this genome)]
1) L-Glutamate => N-Acetyl-L-glutamate. Acetyl-CoA + L-Glutamate <=> CoA + N-Acetyl-L-glutamate (R00259, EC 2.3.1.1). Catalysed by glutamate N-acetyltransferase / amino-acid N-acetyltransferase: argJ (S7S_04865); amino-acid N-acetyltransferase: S7S_02220.
2) N-Acetyl-L-glutamate => N-Acetyl-L-glutamate 5-phosphate. ATP + N-Acetyl-L-glutamate <=> ADP + N-Acetyl-L-glutamate 5-phosphate (R02649, EC 2.7.2.8). Catalysed by acetylglutamate kinase: S7S_00395.
3) N-Acetyl-L-glutamate 5-phosphate => N-Acetyl-L-glutamate 5-semialdehyde. N-Acetyl-L-glutamate 5-semialdehyde + Orthophosphate + NADP+ <=> N-Acetyl-L-glutamate 5-phosphate + NADPH + H+ (R03443, EC 1.2.1.38). Catalysed by N-acetyl-gamma-glutamyl-phosphate reductase: S7S_02635.
4) N-Acetyl-L-glutamate 5-semialdehyde => N-Acetylornithine. N-Acetylornithine + 2-Oxoglutarate <=> N-Acetyl-L-glutamate 5-semialdehyde + L-Glutamate (R02283, EC 2.6.1.11). Catalysed by acetylornithine/N-succinyldiaminopimelate aminotransferase: S7S_05915.
5) N-Acetylornithine <=> L-Ornithine. N-Acetylornithine + L-Glutamate <=> L-Ornithine + N-Acetyl-L-glutamate (R02282, EC 2.3.1.35). Catalysed by glutamate N-acetyltransferase / amino-acid N-acetyltransferase: argJ.

[Arginine biosynthesis, ornithine => arginine (module M00844, complete in this genome)]
1) Carbamoyl phosphate + L-Ornithine => L-Citrulline. Carbamoyl phosphate + L-Ornithine <=> Orthophosphate + L-Citrulline (R01398, EC 2.1.3.3). Catalysed by ornithine carbamoyltransferase: S7S_05910.
2) L-Citrulline + L-Aspartate => N-(L-Arginino)succinate. ATP + L-Citrulline + L-Aspartate <=> AMP + Diphosphate + N-(L-Arginino)succinate (R01954, EC 6.3.4.5). Catalysed by argininosuccinate synthase: S7S_11935.
3) N-(L-Arginino)succinate => L-Arginine + Fumarate. N-(L-Arginino)succinate <=> Fumarate + L-Arginine (R01086, EC 4.3.2.1). Catalysed by argininosuccinate lyase: S7S_01280.

[Ornithine-ammonia cycle (module M00978, partly present)]
1) Ammonia => L-Glutamine. ATP + L-Glutamate + Ammonia <=> ADP + Orthophosphate + L-Glutamine (R00253, EC 6.3.1.2). Catalysed by glutamine synthetase: S7S_01555, S7S_12205.
2) L-Glutamine => Carbamoyl phosphate. 2 ATP + L-Glutamine + HCO3- + H2O <=> 2 ADP + Orthophosphate + L-Glutamate + Carbamoyl phosphate (R00575, EC 6.3.5.5). Catalysed by carbamoyl-phosphate synthase large subunit: carB (S7S_16545); carbamoyl-phosphate synthase small subunit: S7S_16550.
3) Carbamoyl phosphate => L-Citrulline. Reaction R01398 (S7S_05910), as in step 1 of module M00844.
4) L-Citrulline => N-(L-Arginino)succinate. Reaction R01954 (S7S_11935), as in step 2 of module M00844.
5) N-(L-Arginino)succinate => L-Arginine. Reaction R01086 (S7S_01280), as in step 3 of module M00844.
6) L-Arginine => CO2 + Ammonia. Reaction R13308. No gene is listed for this step.

[Further reactions]
  L-Glutamate <=> Ammonia. L-Glutamate + NADP+ + H2O <=> 2-Oxoglutarate + Ammonia + NADPH + H+ (R00248, EC 1.4.1.4). Catalysed by glutamate dehydrogenase (NADP+): S7S_18455.
  L-Glutamine => Ammonia. L-Glutamine + H2O <=> L-Glutamate + Ammonia (R00256, EC 6.3.5.5). Catalysed by carbamoyl-phosphate synthase large subunit: carB; carbamoyl-phosphate synthase small subunit: S7S_16550.
  Urea <=> Urea-1-carboxylate. ATP + Urea + HCO3- <=> ADP + Orthophosphate + Urea-1-carboxylate (R00774, EC 6.3.4.6). Catalysed by urea/guanidine carboxylase: S7S_02705, S7S_12175.
  Urea-1-carboxylate => CO2. Urea-1-carboxylate + H2O <=> 2 CO2 + 2 Ammonia (R00005, EC 3.5.1.54). Catalysed by allophanate hydrolase: S7S_02700, S7S_12170.
  2-Oxoglutarate => L-Glutamate. L-Alanine + 2-Oxoglutarate <=> Pyruvate + L-Glutamate (R00258, EC 2.6.1.2). Catalysed by alanine-synthesizing transaminase: S7S_07530.
  2-Oxoglutarate => L-Glutamate. L-Aspartate + 2-Oxoglutarate <=> Oxaloacetate + L-Glutamate (R00355, EC 2.6.1.1). Catalysed by aspartate aminotransferase: S7S_10405.

[Compounds on the reference map, across all species]
CO2; Ammonia; L-Glutamate; 2-Oxoglutarate; L-Aspartate; L-Arginine; L-Glutamine; L-Ornithine; Urea; Fumarate; Carbamoyl phosphate; L-Citrulline; N-Acetylornithine; N-Acetyl-L-glutamate; Urea-1-carboxylate; N-Acetyl-L-glutamate 5-semialdehyde; N-(L-Arginino)succinate; N-Acetyl-L-glutamate 5-phosphate; N-Acetyl-L-citrulline; LysW-L-glutamate; LysW-L-glutamyl 5-phosphate; LysW-L-glutamate 5-semialdehyde; LysW-L-ornithine

[Modules complete in this genome]
  Ornithine biosynthesis, glutamate => ornithine (M00028)
  Arginine biosynthesis, ornithine => arginine (M00844)

[Related pathways]
  Citrate cycle (TCA cycle); Pyrimidine metabolism; Alanine, aspartate and glutamate metabolism; Arginine and proline metabolism; D-Amino acid metabolism; Nitrogen metabolism
